Organism: Rummeliibacillus stabekisii. Proteins placed by automatic annotation (unreviewed entries).

Sub-pathway: CoA from (R)-pantothenate
Step 1 of 5: pantothenate kinase (EC 2.7.1.33). Genes: coaX (ATY39_15470, A0A143HGV4)
  (R)-pantothenate + ATP = (R)-4'-phosphopantothenate + ADP + H(+) [RHEA:16373]
Step 3 of 5: phosphopantothenoylcysteine decarboxylase (EC 4.1.1.36); phosphopantothenate--cysteine ligase (CTP) (EC 6.3.2.5). Genes: coaBC (ATY39_02365, A0A143H9H8)
  N-[(R)-4-phosphopantothenoyl]-L-cysteine + H(+) = (R)-4'-phosphopantetheine + CO2 [RHEA:16793]
  (R)-4'-phosphopantothenate + L-cysteine + CTP = N-[(R)-4-phosphopantothenoyl]-L-cysteine + CMP + diphosphate + H(+) [RHEA:19397]
Step 4 of 5: pantetheine-phosphate adenylyltransferase (EC 2.7.7.3). Genes: coaD (ATY39_02115, A0A143H9B3)
  (R)-4'-phosphopantetheine + ATP + H(+) = 3'-dephospho-CoA + diphosphate [RHEA:19801]
Step 5 of 5: dephospho-CoA kinase (EC 2.7.1.24). Genes: coaE (ATY39_09020, A0A143HDL7)
  3'-dephospho-CoA + ATP = ADP + CoA + H(+) [RHEA:18245]

Pathway: coenzyme A biosynthesis (cofactor biosynthesis) in Rummeliibacillus stabekisii.
